(R)-pantothenate biosynthesis in Eutrema salsugineum

Class: Cofactor biosynthesis. Proteins placed by automatic annotation (unreviewed entries).

Sub-pathway: (R)-pantoate from 3-methyl-2-oxobutanoate
Step 1 of 2: 3-methyl-2-oxobutanoate hydroxymethyltransferase (EC 2.1.2.11). Genes: EUTSA_v10001521mg (V4L6H2)
  (6R)-5,10-methylene-5,6,7,8-tetrahydrofolate + 3-methyl-2-oxobutanoate + H2O = 2-dehydropantoate + (6S)-5,6,7,8-tetrahydrofolate [RHEA:11824]

Sub-pathway: (R)-pantothenate from (R)-pantoate and beta-alanine
Step 1 of 1: pantoate--beta-alanine ligase (AMP-forming) (EC 6.3.2.1). Genes: EUTSA_v10004618mg (V4KYA3)
  (R)-pantoate + beta-alanine + ATP = (R)-pantothenate + AMP + diphosphate + H(+) [RHEA:10912]
